Organism: Neisseria elongata subsp. glycolytica ATCC 29315
Category: Metabolite Pathway / Metabolic
Propagated by homology from SMP0000903

Reactions among these elements:
1. β-D-glucose 1-phosphate + Uridine triphosphate + Hydrogen Ion => Uridine diphosphate glucose + Pyrophosphate; enzyme: UTP--glucose-1-phosphate uridylyltransferase
2. α-D-Glucose <=> β-D-Glucose; enzyme: Aldose 1-epimerase
3. β-D-glucose 1-phosphate => α-D-glucose-1-phosphate
4. α-D-glucose-1-phosphate + Uridine triphosphate + Hydrogen Ion => Pyrophosphate + Uridine diphosphate glucose; enzyme: UTP--glucose-1-phosphate uridylyltransferase
5. α-D-glucose-1-phosphate <=> Glucose 1-phosphate
6. Glucose 1-phosphate => Glucose 6-phosphate; enzyme: phosphoglucomutase
7. Glucose 6-phosphate <=> α-D-glucose-1-phosphate; enzyme: phosphoglucomutase
8. Glucose 1-phosphate + Uridine triphosphate => Uridine diphosphate glucose + Pyrophosphate; enzyme: UTP--glucose-1-phosphate uridylyltransferase
9. β-D-glucose 1-phosphate <=> Glucose 1-phosphate
10. β-D-Glucose 6-phosphate => Glucose 6-phosphate; enzyme: Aldose 1-epimerase
11. β-D-Glucose 6-phosphate <=> Glucose 1-phosphate; enzyme: phosphoglucomutase
12. Uridine diphosphategalactose + Glucose 1-phosphate <=> Uridine diphosphate glucose + Galactose 1-phosphate; enzyme: Galactose-1-phosphate uridylyltransferase, UDP-glucose 4-epimerase, galactose-1-phosphate uridylyltransferase
13. Galactose 1-phosphate => Glucose 1-phosphate; enzyme: galactose-1-phosphate uridylyltransferase
14. Galactose 1-phosphate + Uridine diphosphate glucose => Uridine diphosphategalactose + α-D-glucose-1-phosphate; enzyme: galactose-1-phosphate uridylyltransferase
15. Uridine diphosphategalactose => Uridine diphosphate glucose; enzyme: UDP-glucose 4-epimerase, galactose-1-phosphate uridylyltransferase, Galactose-1-phosphate uridylyltransferase

Proteins:
Membrane protein; Transporter; Galactokinase; Aldose 1-epimerase; Dihydroorotase; HAD family hydrolase; Phosphoglucomutase; UTP--glucose-1-phosphate uridylyltransferase; Galactose-1-phosphate uridylyltransferase; UDP-glucose 4-epimerase; Phosphocarrier protein HPr; NADH dehydrogenase

Genes in the diagram:
NELON_09335, galE, NEIELOOT_00127, NEIELOOT_02164, NEIELOOT_02491

Compounds and other labels in the diagram:
D-Galactose; Galactose 1-phosphate; Gluconeogenesis; Glucose 1-phosphate; Glucose 6-phosphate; L-Malic acid; Protein; Uridine diphosphategalactose; Uridine diphosphate glucose; Uridine triphosphate; α-D-Glucose; α-D-glucose-1-phosphate; α-Lactose; β-D-Galactose; β-D-Glucose; β-D-glucose 1-phosphate; β-D-Glucose 6-phosphate

Description:
The degradation of galactose, also known as Leloir pathway, requires 3 main enzymes once Beta-D-galactose has been converted to galactose through an Aldose-1-epimerase. These are: galactokinase , galactose-1-phosphate uridylyltransferase and UDP-glucose 4-epimerase. Beta-D-galactose can be uptaken from the environment through a galactose proton symporter. It can also be produced by lactose degradation involving a lactose permease to uptake lactose from the environment and a beta-galactosidase to turn lactose into Beta-D-galactose. Galactose is degraded through the following process: Beta-D-galactose is introduced into the cytoplasm through a galactose proton symporter, or it can be synthesized from an alpha lactose that is introduced into the cytoplasm through a lactose permease. Alpha lactose interacts with water through a beta-galactosidase resulting in a beta-D-glucose and beta-D-galactose. Beta-D-galactose is isomerized into D-galactose. D-Galactose undergoes phosphorylation through a galactokinase, hence producing galactose 1 phosphate. On the other side of the pathway, a gluose-1-phosphate (product of the interaction of alpha-D-glucose 6-phosphate with a phosphoglucomutase resulting in a alpha-D-glucose-1-phosphate, an isomer of Glucose 1-phosphate, or an isomer of Beta-D-glucose 1-phosphate) interacts with UTP and a hydrogen ion in order to produce a uridine diphosphate glucose. This is followed by the interaction of galactose-1-phosphate with an established amount of uridine diphosphate glucose through a galactose-1-phosphate uridylyltransferase, which in turn output a glucose-1-phosphate and a uridine diphosphate galactose. The glucose -1-phosphate is transformed into a uridine diphosphate glucose through UTP--glucose-1-phosphate uridylyltransferase. The product, uridine diphosphate glucose, can undergo a reversible reaction in which it can be turned into uridine diphosphategalactose through an UDP-glucose 4-epimerase, and so the cycle can keep going as long as more lactose or galactose is imported into the cell.

Pathway: Galactose Degradation/Leloir Pathway (SMP0438329)